L-arabinose degradation via L-ribulose in Microbacterium aerolatum

Class: Carbohydrate degradation. Proteins placed by automatic annotation (unreviewed entries).

Sub-pathway: D-xylulose 5-phosphate from L-arabinose (bacterial route)
Step 1 of 3: L-arabinose isomerase (EC 5.3.1.4). Genes: araA (MAE01_06080, A0A511ABG8)
  beta-L-arabinopyranose = L-ribulose [RHEA:14821]
